Organism: Miscanthus sinensis
Source: MapMan bin assignment (PLAZA 5.0)

Component SMU1 (2):
Misin05G145300, Misin06G132600

Component SMU2 (8):
MisinT249200, Misin10G002800, Misin05G073900, Misin14G014200, Misin10G018200, Misin10G002600, Misin15G024600, Misin10G016000

MapMan bin: RNA processing > pre-mRNA splicing > spliceosome-associated non-snRNP factor activities > SMU splicing factor complex
Identifier: 16.2.6.10
Parent bin: RNA processing > pre-mRNA splicing > spliceosome-associated non-snRNP factor activities
Child terms with annotated genes: RNA processing > pre-mRNA splicing > spliceosome-associated non-snRNP factor activities > SMU splicing factor complex > component SMU1 (2); RNA processing > pre-mRNA splicing > spliceosome-associated non-snRNP factor activities > SMU splicing factor complex > component SMU2 (8)
